Fatty acid elongation - Eurytemora carolleeae
KEGG pathway eaf00062
Organism: Eurytemora carolleeae (Eukaryotes > Animals > other Arthropods > Crustaceans)
Genes are placed on KEGG's reference pathway by orthology. The organism may not use every step.
Class: Metabolism > Lipid metabolism

[Fatty acid elongation in mitochondria (module M00085, complete in this genome)]
1. Acyl-CoA + Acetyl-CoA => 3-Oxoacyl-CoA. Acyl-CoA + Acetyl-CoA <=> CoA + 3-Oxoacyl-CoA (R00391, EC 2.3.1.16). Catalysed by acetyl-CoA acyltransferase 2: yip2 (111713155); acetyl-CoA acyltransferase: Mtpbeta (111700809).
2. 3-Oxoacyl-CoA <=> (3S)-3-Hydroxyacyl-CoA. (3S)-3-Hydroxyacyl-CoA + NAD+ <=> 3-Oxoacyl-CoA + NADH + H+ (R01778, EC 1.1.1.211, 1.1.1.35). Catalysed by 3-hydroxyacyl-CoA dehydrogenase: 111705078, 111715616; enoyl-CoA hydratase / long-chain 3-hydroxyacyl-CoA dehydrogenase: Mtpalpha (111710504).
3. (3S)-3-Hydroxyacyl-CoA <=> trans-2,3-Dehydroacyl-CoA. (3S)-3-Hydroxyacyl-CoA <=> trans-2,3-Dehydroacyl-CoA + H2O (R02685, EC 4.2.1.17). Catalysed by enoyl-CoA hydratase: Echs1 (111702383); enoyl-CoA hydratase / long-chain 3-hydroxyacyl-CoA dehydrogenase: Mtpalpha.
4. trans-2,3-Dehydroacyl-CoA => Acyl-CoA. Acyl-CoA + NADP+ <=> trans-2,3-Dehydroacyl-CoA + NADPH + H+ (R07162, EC 1.3.1.38). Catalysed by mitochondrial enoyl-[acyl-carrier protein] reductase / trans-2-enoyl-CoA reductase: 111716372.
5. From the substrate of step 1: Butanoyl-CoA + Acetyl-CoA => 3-Oxohexanoyl-CoA. Acetyl-CoA + Butanoyl-CoA <=> CoA + 3-Oxohexanoyl-CoA (R01177, EC 2.3.1.16). Catalysed by acetyl-CoA acyltransferase 2: yip2; acetyl-CoA acyltransferase: Mtpbeta.
6. 3-Oxohexanoyl-CoA <=> (S)-Hydroxyhexanoyl-CoA. (S)-Hydroxyhexanoyl-CoA + NAD+ <=> 3-Oxohexanoyl-CoA + NADH + H+ (R04748, EC 1.1.1.211, 1.1.1.35). Catalysed by 3-hydroxyacyl-CoA dehydrogenase: 111705078, 111715616; enoyl-CoA hydratase / long-chain 3-hydroxyacyl-CoA dehydrogenase: Mtpalpha.
7. (S)-Hydroxyhexanoyl-CoA <=> trans-Hex-2-enoyl-CoA. (S)-Hydroxyhexanoyl-CoA <=> trans-Hex-2-enoyl-CoA + H2O (R04749, EC 4.2.1.17). Catalysed by enoyl-CoA hydratase: Echs1; enoyl-CoA hydratase / long-chain 3-hydroxyacyl-CoA dehydrogenase: Mtpalpha.
8. trans-Hex-2-enoyl-CoA => Hexanoyl-CoA. trans-Hex-2-enoyl-CoA + NADPH + H+ <=> Hexanoyl-CoA + NADP+ (R06985, EC 1.3.1.38). Catalysed by mitochondrial enoyl-[acyl-carrier protein] reductase / trans-2-enoyl-CoA reductase: 111716372.
9. Hexanoyl-CoA + Acetyl-CoA => 3-Oxooctanoyl-CoA. Hexanoyl-CoA + Acetyl-CoA <=> CoA + 3-Oxooctanoyl-CoA (R04747, EC 2.3.1.16). Catalysed by acetyl-CoA acyltransferase 2: yip2; acetyl-CoA acyltransferase: Mtpbeta.
10. 3-Oxooctanoyl-CoA <=> (S)-3-Hydroxyoctanoyl-CoA. (S)-3-Hydroxyoctanoyl-CoA + NAD+ <=> 3-Oxooctanoyl-CoA + NADH + H+ (R04745, EC 1.1.1.211, 1.1.1.35). Catalysed by 3-hydroxyacyl-CoA dehydrogenase: 111705078, 111715616; enoyl-CoA hydratase / long-chain 3-hydroxyacyl-CoA dehydrogenase: Mtpalpha.
11. (S)-3-Hydroxyoctanoyl-CoA <=> trans-Oct-2-enoyl-CoA. (S)-3-Hydroxyoctanoyl-CoA <=> trans-Oct-2-enoyl-CoA + H2O (R04746, EC 4.2.1.17). Catalysed by enoyl-CoA hydratase: Echs1; enoyl-CoA hydratase / long-chain 3-hydroxyacyl-CoA dehydrogenase: Mtpalpha.
12. trans-Oct-2-enoyl-CoA => Octanoyl-CoA. Octanoyl-CoA + NADP+ <=> trans-Oct-2-enoyl-CoA + NADPH + H+ (R03776, EC 1.3.1.38). Catalysed by mitochondrial enoyl-[acyl-carrier protein] reductase / trans-2-enoyl-CoA reductase: 111716372.
13. Octanoyl-CoA + Acetyl-CoA => 3-Oxodecanoyl-CoA. Octanoyl-CoA + Acetyl-CoA <=> CoA + 3-Oxodecanoyl-CoA (R03778, EC 2.3.1.16). Catalysed by acetyl-CoA acyltransferase 2: yip2; acetyl-CoA acyltransferase: Mtpbeta.
14. 3-Oxodecanoyl-CoA <=> (S)-Hydroxydecanoyl-CoA. (S)-Hydroxydecanoyl-CoA + NAD+ <=> 3-Oxodecanoyl-CoA + NADH + H+ (R04743, EC 1.1.1.211, 1.1.1.35). Catalysed by 3-hydroxyacyl-CoA dehydrogenase: 111705078, 111715616; enoyl-CoA hydratase / long-chain 3-hydroxyacyl-CoA dehydrogenase: Mtpalpha.
15. (S)-Hydroxydecanoyl-CoA <=> trans-Dec-2-enoyl-CoA. (S)-Hydroxydecanoyl-CoA <=> trans-Dec-2-enoyl-CoA + H2O (R04744, EC 4.2.1.17). Catalysed by enoyl-CoA hydratase: Echs1; enoyl-CoA hydratase / long-chain 3-hydroxyacyl-CoA dehydrogenase: Mtpalpha.
16. trans-Dec-2-enoyl-CoA => Decanoyl-CoA. Decanoyl-CoA + NADP+ <=> trans-Dec-2-enoyl-CoA + NADPH + H+ (R04753, EC 1.3.1.38). Catalysed by mitochondrial enoyl-[acyl-carrier protein] reductase / trans-2-enoyl-CoA reductase: 111716372.
17. Decanoyl-CoA + Acetyl-CoA => 3-Oxododecanoyl-CoA. Decanoyl-CoA + Acetyl-CoA <=> CoA + 3-Oxododecanoyl-CoA (R04742, EC 2.3.1.16). Catalysed by acetyl-CoA acyltransferase 2: yip2; acetyl-CoA acyltransferase: Mtpbeta.
18. 3-Oxododecanoyl-CoA <=> (S)-3-Hydroxydodecanoyl-CoA. (S)-3-Hydroxydodecanoyl-CoA + NAD+ <=> 3-Oxododecanoyl-CoA + NADH + H+ (R04741, EC 1.1.1.211, 1.1.1.35). Catalysed by 3-hydroxyacyl-CoA dehydrogenase: 111705078, 111715616; enoyl-CoA hydratase / long-chain 3-hydroxyacyl-CoA dehydrogenase: Mtpalpha.
19. (S)-3-Hydroxydodecanoyl-CoA <=> 2-trans-Dodecenoyl-CoA. (S)-3-Hydroxydodecanoyl-CoA <=> 2-trans-Dodecenoyl-CoA + H2O (R04170, EC 4.2.1.17). Catalysed by enoyl-CoA hydratase: Echs1; enoyl-CoA hydratase / long-chain 3-hydroxyacyl-CoA dehydrogenase: Mtpalpha.
20. 2-trans-Dodecenoyl-CoA => Lauroyl-CoA. Lauroyl-CoA + NADP+ <=> 2-trans-Dodecenoyl-CoA + NADPH + H+ (R03856, EC 1.3.1.38). Catalysed by mitochondrial enoyl-[acyl-carrier protein] reductase / trans-2-enoyl-CoA reductase: 111716372.
21. Lauroyl-CoA + Acetyl-CoA => 3-Oxotetradecanoyl-CoA. Lauroyl-CoA + Acetyl-CoA <=> CoA + 3-Oxotetradecanoyl-CoA (R03858, EC 2.3.1.16). Catalysed by acetyl-CoA acyltransferase 2: yip2; acetyl-CoA acyltransferase: Mtpbeta.
22. 3-Oxotetradecanoyl-CoA <=> (S)-3-Hydroxytetradecanoyl-CoA. (S)-3-Hydroxytetradecanoyl-CoA + NAD+ <=> 3-Oxotetradecanoyl-CoA + NADH (R04739, EC 1.1.1.211, 1.1.1.35). Catalysed by 3-hydroxyacyl-CoA dehydrogenase: 111705078, 111715616; enoyl-CoA hydratase / long-chain 3-hydroxyacyl-CoA dehydrogenase: Mtpalpha.
23. (S)-3-Hydroxytetradecanoyl-CoA <=> trans-Tetradec-2-enoyl-CoA. (S)-3-Hydroxytetradecanoyl-CoA <=> trans-Tetradec-2-enoyl-CoA + H2O (R04740, EC 4.2.1.17). Catalysed by enoyl-CoA hydratase: Echs1; enoyl-CoA hydratase / long-chain 3-hydroxyacyl-CoA dehydrogenase: Mtpalpha.
24. trans-Tetradec-2-enoyl-CoA => Tetradecanoyl-CoA. Tetradecanoyl-CoA + NADP+ <=> trans-Tetradec-2-enoyl-CoA + NADPH + H+ (R03989, EC 1.3.1.38). Catalysed by mitochondrial enoyl-[acyl-carrier protein] reductase / trans-2-enoyl-CoA reductase: 111716372.
25. Tetradecanoyl-CoA + Acetyl-CoA => 3-Oxopalmitoyl-CoA. Tetradecanoyl-CoA + Acetyl-CoA <=> CoA + 3-Oxopalmitoyl-CoA (R03991, EC 2.3.1.16). Catalysed by acetyl-CoA acyltransferase 2: yip2; acetyl-CoA acyltransferase: Mtpbeta.
26. 3-Oxopalmitoyl-CoA <=> (S)-3-Hydroxyhexadecanoyl-CoA. (S)-3-Hydroxyhexadecanoyl-CoA + NAD+ <=> 3-Oxopalmitoyl-CoA + NADH + H+ (R04737, EC 1.1.1.211, 1.1.1.35). Catalysed by 3-hydroxyacyl-CoA dehydrogenase: 111705078, 111715616; enoyl-CoA hydratase / long-chain 3-hydroxyacyl-CoA dehydrogenase: Mtpalpha.
27. (S)-3-Hydroxyhexadecanoyl-CoA <=> trans-Hexadec-2-enoyl-CoA. (S)-3-Hydroxyhexadecanoyl-CoA <=> trans-Hexadec-2-enoyl-CoA + H2O (R04738, EC 4.2.1.17). Catalysed by enoyl-CoA hydratase: Echs1; enoyl-CoA hydratase / long-chain 3-hydroxyacyl-CoA dehydrogenase: Mtpalpha.
28. trans-Hexadec-2-enoyl-CoA => Palmitoyl-CoA. Palmitoyl-CoA + NADP+ <=> trans-Hexadec-2-enoyl-CoA + NADPH + H+ (R01278, EC 1.3.1.38). Catalysed by mitochondrial enoyl-[acyl-carrier protein] reductase / trans-2-enoyl-CoA reductase: 111716372.

[Further reactions]
* Palmitoyl-CoA => Hexadecanoic acid. Palmitoyl-CoA + H2O <=> CoA + Hexadecanoic acid (R01274, EC 3.1.2.2, 3.1.2.22). Catalysed by acyl-coenzyme A thioesterase 1/2/4: 111697602; palmitoyl-protein thioesterase: 111695003, 111704264, 111711441.
* Malonyl-CoA + Very-long-chain acyl-CoA => Very-long-chain 3-oxoacyl-CoA. Very-long-chain acyl-CoA + Malonyl-CoA <=> Very-long-chain 3-oxoacyl-CoA + CO2 + CoA (R10825, EC 2.3.1.199). Catalysed by elongation of very long chain fatty acids protein 6: Baldspot (111705678); elongation of very long chain fatty acids protein 1: 111710340; elongation of very long chain fatty acids protein 4: 111710419, 111716831; elongation of very long chain fatty acids protein 7: 111695059.
* Very-long-chain 3-oxoacyl-CoA => Very-long-chain (3R)-3-hydroxyacyl-CoA. Very-long-chain (3R)-3-hydroxyacyl-CoA + NADP+ <=> Very-long-chain 3-oxoacyl-CoA + NADPH + H+ (R10826, EC 1.1.1.330). Catalysed by 17beta-estradiol 17-dehydrogenase / very-long-chain 3-oxoacyl-CoA reductase: 111696698, 111697975, 111715426.
* Very-long-chain (3R)-3-hydroxyacyl-CoA => Very-long-chain trans-2,3-dehydroacyl-CoA. Very-long-chain (3R)-3-hydroxyacyl-CoA <=> Very-long-chain trans-2,3-dehydroacyl-CoA + H2O (R10827, EC 4.2.1.134). Catalysed by very-long-chain (3R)-3-hydroxyacyl-CoA dehydratase: Hacd1 (111705648), Hacd2 (111707972).
* Very-long-chain trans-2,3-dehydroacyl-CoA => Long-chain acyl-CoA. Very-long-chain acyl-CoA + NADP+ <=> Very-long-chain trans-2,3-dehydroacyl-CoA + NADPH + H+ (R10828, EC 1.3.1.93). Catalysed by very-long-chain enoyl-CoA reductase: 111708945, 111718244, 111718258.
* Long-chain acyl-CoA => Long-chain fatty acid. Long-chain acyl-CoA + H2O <=> Long-chain fatty acid + CoA (R09450, EC 3.1.2.2). Catalysed by acyl-coenzyme A thioesterase 1/2/4: 111697602; acyl-coenzyme A thioesterase MBLAC2: 111696935.

[Modules complete in this genome]
* Fatty acid elongation in endoplasmic reticulum (M00415)
* Fatty acid elongation in mitochondria (M00085)
